One subsystem of AGORA2 Brachyspira aalborgi PC3997IV, a genome-scale metabolic model of Brachyspira aalborgi PC3997IV, version 2.01: 6 reactions and 6 genes.

- ADP alpha-D-glucoside(2-) → ADP + Glycogen + H+ in the cytosol. glycogen synthase (ADPGlc) (EC 2.4.1.21), encoded by Brachyspira_aalborgi_PC3997IV__.RAST.CDS.606 or Brachyspira_aalborgi_PC3997IV__.RAST.CDS.1366.
- Glycogen + phosphate → D-Glucose 1-phosphate in the cytosol. glycogen phosphorylase, encoded by Brachyspira_aalborgi_PC3997IV__.RAST.CDS.1562.
- CTP + D-Glucose 1-phosphate + H+ ⇌ CDPglucose + Diphosphate in the cytosol. Glucose-1-phosphate cytidylyltransferase (EC 2.7.7.33), encoded by Brachyspira_aalborgi_PC3997IV__.RAST.CDS.1987.
- H2O + Maltose 6-phosphate → D-Glucose 6-phosphate + D-glucose in the cytosol. maltose-6-phosphate hydrolase (EC 3.2.1.122), encoded by Brachyspira_aalborgi_PC3997IV__.RAST.CDS.684.
- Acetyl-CoA + Maltose ⇌ Acetyl-maltose + CoA in the cytosol. maltose O-acetyltransferase (EC 2.3.1.79), encoded by Brachyspira_aalborgi_PC3997IV__.RAST.CDS.2456.
- H2O + alpha,alpha-Trehalose 6-phosphate → D-Glucose 6-phosphate + D-glucose in the cytosol. trehalose-6-phosphate hydrolase (EC 3.2.1.93), no gene assigned.

Genes: Brachyspira_aalborgi_PC3997IV__.RAST.CDS.1987, Brachyspira_aalborgi_PC3997IV__.RAST.CDS.1562, Brachyspira_aalborgi_PC3997IV__.RAST.CDS.606, Brachyspira_aalborgi_PC3997IV__.RAST.CDS.1366, Brachyspira_aalborgi_PC3997IV__.RAST.CDS.684, Brachyspira_aalborgi_PC3997IV__.RAST.CDS.2456

Subsystem: Starch and sucrose metabolism